# Alanine, aspartate and glutamate metabolism - Rhizobium ruizarguesonis
KEGG pathway rrg00250
Organism: Rhizobium ruizarguesonis (Prokaryotes > Bacteria > Alphaproteobacteria > Rhizobium)
Projected from a reference pathway through KEGG orthologs, so not all of it need apply to this organism.
Class: Metabolism > Amino acid metabolism

## GABA (gamma-Aminobutyrate) shunt (module M00027, partly present)
1. L-Glutamate => 4-Aminobutanoate. Reaction R00261. No gene is listed for this step.
2. 4-Aminobutanoate <=> Succinate semialdehyde. 4-Aminobutanoate + 2-Oxoglutarate <=> Succinate semialdehyde + L-Glutamate (R01648, EC 2.6.1.19). Catalysed by 4-aminobutyrate aminotransferase: J3P73_00545; 4-aminobutyrate aminotransferase / (S)-3-amino-2-methylpropionate transaminase / 5-aminovalerate transaminase: J3P73_37365.
3. Succinate semialdehyde => Succinate. Succinate semialdehyde + NAD+ + H2O <=> Succinate + NADH + H+ (R00713, EC 1.2.1.16). Catalysed by succinate-semialdehyde dehydrogenase / glutarate-semialdehyde dehydrogenase: gabD (J3P73_20125), J3P73_27015, J3P73_27145, J3P73_31855, J3P73_00540. Alternatively: Succinate semialdehyde + NADP+ + H2O <=> Succinate + NADPH + H+ (R00714, EC 1.2.1.16, 1.2.1.79). Catalysed by succinate-semialdehyde dehydrogenase / glutarate-semialdehyde dehydrogenase: gabD, J3P73_27015, J3P73_27145, J3P73_31855, J3P73_00540.

## Further reactions
L-Glutamate <=> Ammonia + 2-Oxoglutarate. L-Glutamate + NAD+ + H2O <=> 2-Oxoglutarate + Ammonia + NADH + H+ (R00243, EC 1.4.1.2). Catalysed by glutamate dehydrogenase: J3P73_24435.
L-Glutamate <=> Ammonia + 2-Oxoglutarate. L-Glutamate + NADP+ + H2O <=> 2-Oxoglutarate + Ammonia + NADPH + H+ (R00248, EC 1.4.1.13, 1.4.1.4). Catalysed by glutamate dehydrogenase (NADP+): J3P73_35815; glutamate synthase (NADPH) large chain: gltB (J3P73_21120); glutamate synthase (NADPH) small chain: J3P73_21115.
L-Glutamine + 2-Oxoglutarate => L-Glutamate. 2 L-Glutamate + NADP+ <=> L-Glutamine + 2-Oxoglutarate + NADPH + H+ (R00114, EC 1.4.1.13). Catalysed by glutamate synthase (NADPH) large chain: gltB; glutamate synthase (NADPH) small chain: J3P73_21115.
L-Glutamate => L-Glutamine. ATP + L-Glutamate + Ammonia <=> ADP + Orthophosphate + L-Glutamine (R00253, EC 6.3.1.2). Catalysed by glutamine synthetase: J3P73_04370, J3P73_08255, glnA (J3P73_12190), J3P73_17100, J3P73_18305.
L-Glutamine => Ammonia + L-Glutamate. L-Glutamine + H2O <=> L-Glutamate + Ammonia (R00256, EC 3.5.1.2, 6.3.5.5). Catalysed by glutaminase: J3P73_13375; carbamoyl-phosphate synthase large subunit: carB (J3P73_17625); carbamoyl-phosphate synthase small subunit: carA (J3P73_17580); phosphoribosylformylglycinamidine synthase subunit PurQ / glutaminase: purQ (J3P73_13285).
L-Glutamine => Carbamoyl phosphate. 2 ATP + L-Glutamine + HCO3- + H2O <=> 2 ADP + Orthophosphate + L-Glutamate + Carbamoyl phosphate (R00575, EC 6.3.5.5). Catalysed by carbamoyl-phosphate synthase large subunit: carB; carbamoyl-phosphate synthase small subunit: carA.
L-Glutamine => D-Glucosamine 6-phosphate. L-Glutamine + D-Fructose 6-phosphate <=> L-Glutamate + D-Glucosamine 6-phosphate (R00768, EC 2.6.1.16). Catalysed by glutamine---fructose-6-phosphate transaminase (isomerizing): glmS (J3P73_12140), J3P73_23770, J3P73_26235, glmS (J3P73_35695).
L-Glutamine => 5-Phosphoribosylamine. 5-Phosphoribosylamine + Diphosphate + L-Glutamate <=> L-Glutamine + 5-Phospho-alpha-D-ribose 1-diphosphate + H2O (R01072, EC 2.4.2.14). Catalysed by amidophosphoribosyltransferase: J3P73_08685.
(S)-1-Pyrroline-5-carboxylate <=> L-Glutamate. (S)-1-Pyrroline-5-carboxylate + NAD+ + 2 H2O <=> L-Glutamate + NADH + H+ (R00707, EC 1.2.1.88). Catalysed by RHH-type transcriptional regulator, proline utilization regulon repressor / proline dehydrogenase / delta 1-pyrroline-5-carboxylate dehydrogenase: putA (J3P73_26775).
(S)-1-Pyrroline-5-carboxylate <=> L-Glutamate. (S)-1-Pyrroline-5-carboxylate + NADP+ + 2 H2O <=> L-Glutamate + NADPH + H+ (R00708, EC 1.2.1.88). Catalysed by RHH-type transcriptional regulator, proline utilization regulon repressor / proline dehydrogenase / delta 1-pyrroline-5-carboxylate dehydrogenase: putA.
Pyruvate => L-Alanine. L-Alanine + NAD+ + H2O <=> Pyruvate + Ammonia + NADH + H+ (R00396, EC 1.4.1.1). Catalysed by alanine dehydrogenase: ald (J3P73_10460).
L-Aspartate <=> Oxaloacetate. L-Aspartate + 2-Oxoglutarate <=> Oxaloacetate + L-Glutamate (R00355, EC 2.6.1.1). Catalysed by aspartate aminotransferase: J3P73_17740, J3P73_34005; aspartate aminotransferase: J3P73_23130.
L-Aspartate => Oxaloacetate. L-Aspartate + H2O + Oxygen <=> Oxaloacetate + Ammonia + Hydrogen peroxide (R00357, EC 1.4.3.16). Catalysed by L-aspartate oxidase: J3P73_31195.
L-Aspartate <=> D-Aspartate (R00491, EC 5.1.1.13). Catalysed by aspartate racemase: J3P73_16420, J3P73_36240.
L-Aspartate <=> L-Asparagine. ATP + L-Aspartate + L-Glutamine + H2O <=> AMP + Diphosphate + L-Asparagine + L-Glutamate (R00578, EC 6.3.5.4). Catalysed by asparagine synthase (glutamine-hydrolysing): J3P73_35600.
L-Aspartate => N6-(1,2-Dicarboxyethyl)-AMP. GTP + IMP + L-Aspartate <=> GDP + Orthophosphate + N6-(1,2-Dicarboxyethyl)-AMP (R01135, EC 6.3.4.4). Catalysed by adenylosuccinate synthase: J3P73_19440.
N6-(1,2-Dicarboxyethyl)-AMP => Fumarate. N6-(1,2-Dicarboxyethyl)-AMP <=> Fumarate + AMP (R01083, EC 4.3.2.2). Catalysed by adenylosuccinate lyase: J3P73_13245.
L-Aspartate => N-Carbamoyl-L-aspartate. Carbamoyl phosphate + L-Aspartate <=> Orthophosphate + N-Carbamoyl-L-aspartate (R01397, EC 2.1.3.2). Catalysed by aspartate carbamoyltransferase catalytic subunit: J3P73_09735.
L-Aspartate => N-(L-Arginino)succinate. ATP + L-Citrulline + L-Aspartate <=> AMP + Diphosphate + N-(L-Arginino)succinate (R01954, EC 6.3.4.5). Catalysed by argininosuccinate synthase: J3P73_15290, J3P73_23320.
N-(L-Arginino)succinate => Fumarate. N-(L-Arginino)succinate <=> Fumarate + L-Arginine (R01086, EC 4.3.2.1). Catalysed by argininosuccinate lyase: argH (J3P73_22390).
